Methylglyoxal degradation in Buchnera aphidicola (Nipponaphis monzeni)

Class: Secondary metabolite metabolism. Proteins placed by automatic annotation (unreviewed entries).

Sub-pathway: (R)-lactate from methylglyoxal
Step 2 of 2: hydroxyacylglutathione hydrolase (EC 3.1.2.6). Genes: gloB (BUCNMO_192, A0A455TA27)
  an S-(2-hydroxyacyl)glutathione + H2O = a 2-hydroxy carboxylate + glutathione + H(+) [RHEA:21864]
